# Protein homeostasis > autophagy > phagophore expansion > ATG8-binding cargo receptor activities > cargo receptor protein (NBR1)

Organism: Cucumis sativus
Source: MapMan bin assignment (MapMan store resource 536)

Genes assigned to this bin (1):
- csav3_1g008830

Identifier: 19.3.3.1.2
Parent bin: Protein homeostasis > autophagy > phagophore expansion > ATG8-binding cargo receptor activities
